Folate Metabolism in Photobacterium ganghwense DSM 22954
Subsystem of EMBL GEMs Photobacterium ganghwense DSM 22954, a genome-scale metabolic model of Photobacterium ganghwense DSM 22954. It holds 11 reactions and 10 genes.
The model file names no subsystems; reactions are grouped by the subsystem or pathway that their identifiers have in BiGG, VMH, KEGG or MetaCyc, so a group may be only a fragment of its pathway.

1. Alkaline phosphatase  Dihydroneopterin, EC 3.1.3.1
   2-Amino-4-hydroxy-6-(erythro-1,2,3-trihydroxypropyl)dihydropteridine triphosphate + 3 H2O -> Dihydroneopterin + 2 H+ + 3 Phosphate  (cytosol)
   Genes: WP_047884681.1

2. Dihydrofolate reductase
   7,8-Dihydrofolate + NADP+ <-> NADPH + Folate  (cytosol)
   Genes: WP_053061757.1

3. Glycolaldehyde dehydrogenase, EC 1.2.1.21
   Glycolaldehyde + H2O + NAD+ -> Glycolate + 2 H+ + NADH  (cytosol)
   Genes: WP_047884544.1 or WP_047885111.1

4. Methylenetetrahydrofolate dehydrogenase (NADP), EC 1.5.1.5
   5,10-Methylenetetrahydrofolate + NADP+ <-> 5,10-Methenyltetrahydrofolate + NADPH  (cytosol)
   Genes: WP_047887399.1 or WP_047887555.1

5. Methenyltetrahydrofolate cyclohydrolase, EC 3.5.4.9
   H2O + 5,10-Methenyltetrahydrofolate <-> 10-Formyltetrahydrofolate + H+  (cytosol)
   Genes: WP_047887399.1 or WP_047887555.1

6. Formyltetrahydrofolate deformylase, EC 3.5.1.10
   10-Formyltetrahydrofolate + H2O -> Formate + H+ + 5,6,7,8-Tetrahydrofolate  (cytosol)
   Genes: WP_047883236.1

7. Formate-tetrahydrofolate ligase, EC 6.3.4.3
   ATP + Formate + 5,6,7,8-Tetrahydrofolate -> 10-Formyltetrahydrofolate + ADP + Phosphate  (cytosol)
   Genes: WP_047887399.1

8. Tetrahydrofolate aminomethyltransferase, EC 2.1.2.10
   H2O + 5,10-Methenyltetrahydrofolate -> 5-Formyltetrahydrofolate + H+  (cytosol)
   Genes: WP_047883938.1

9. Aminomethyltransferase, EC 2.1.2.10
   5-Formyltetrahydrofolate + H+ -> H2O + 5,10-Methenyltetrahydrofolate  (cytosol)
   Genes: WP_047886833.1

10. 5,10-methylenetetrahydrofolate reductase (NADH), EC 1.5.1.20
   2 H+ + 5,10-Methylenetetrahydrofolate + NADH -> 5-Methyltetrahydrofolate + NAD+  (cytosol)
   Genes: WP_047887172.1

11. 5,10-methylenetetrahydrofolate reductase (NADH), EC 1.5.1.20
   H+ + 5,10-Methylenetetrahydrofolate + NADH -> 5-Methyltetrahydrofolate + NAD+  (cytosol)
   Genes: WP_047887172.1